Organism: Musa acuminata
Source: MapMan bin assignment (PLAZA 5.0)

Genes assigned to this bin (1):
- Ma10_g02940

MapMan bin: External stimuli response > drought > stomatal closure signalling > histone methylase (CAU1/PRMT5)
Identifier: 26.5.1.1
Parent bin: External stimuli response > drought > stomatal closure signalling
